EMBL GEMs Sulfurihydrogenibium subterraneum DSM 15120: Oxidative Phosphorylation
Organism: Sulfurihydrogenibium subterraneum DSM 15120
9 reactions and 5 genes.
The model file names no subsystems; reactions are grouped by the subsystem or pathway that their identifiers have in BiGG, VMH, KEGG or MetaCyc, so a group may be only a fragment of its pathway.

1. ATP synthase (four protons for one ATP) (periplasm), EC 3.6.3.14
   ADP [cytosol] + Phosphate [cytosol] + 4 H+ [periplasm] -> ATP [cytosol] + 3 H+ [cytosol] + H2O [cytosol]

2. Calcium transport via ABC system, EC 3.6.3.8
   ATP [cytosol] + H2O [cytosol] + Calcium [extracellular space] -> ADP [cytosol] + Calcium [cytosol] + H+ [cytosol] + Phosphate [cytosol]
   Genes: WP_028950517.1

3. NADH dehydrogenase (ubiquinone-8 )
   H+ + Nicotinamide adenine dinucleotide - reduced + Ubiquinone-8 -> Nicotinamide adenine dinucleotide + Ubiquinol-8  (cytosol)
   Genes: WP_028950271.1

4. NADPH Quinone Reductase (Ubiquinone-8)
   H+ + Nicotinamide adenine dinucleotide phosphate - reduced + Ubiquinone-8 -> Nicotinamide adenine dinucleotide phosphate + Ubiquinol-8  (cytosol)
   Genes: WP_028950691.1

5. Nitrite Reductase (NADH), EC 1.7.1.4
   5 H+ + 3 Nicotinamide adenine dinucleotide - reduced + Nitrite -> 2 H2O + 3 Nicotinamide adenine dinucleotide + Ammonium  (cytosol)

6. QRr
   H+ + Nicotinamide adenine dinucleotide phosphate - reduced + Ubiquinone -> Nicotinamide adenine dinucleotide phosphate + Ubiquinol  (cytosol)
   Genes: WP_028950691.1

7. Thioredoxin reductase (NADPH), EC 1.8.1.9
   H+ + Nicotinamide adenine dinucleotide phosphate - reduced + Oxidized thioredoxin -> Nicotinamide adenine dinucleotide phosphate + Reduced thioredoxin  (cytosol)
   Genes: WP_028950387.1 or WP_028950526.1

8. Cytochrome oxidase bd (menaquinol-8: 2 protons) (periplasm)
   2 H+ [cytosol] + Menaquinol 8 [cytosol] + 0.5 O2 [cytosol] -> H2O [cytosol] + Menaquinone 8 [cytosol] + 2 H+ [periplasm]

9. L-Lactate dehydrogenase (menaquinone), EC 1.1.2.3
   L-Lactate + Menaquinone 8 -> Menaquinol 8 + Pyruvate  (cytosol)